Organism: Mus musculus
Source: Rat Genome Database disease ontology annotations
Evidence codes: ISO sequence orthology

Genes annotated directly (4):
- Casq1 (calsequestrin 1): ISO from OMIM; ISO from ClinVar PMID:25116801
- Mcur1 (mitochondrial calcium uniporter regulator 1): ISO from ClinVar PMID:25741868
- Stim1 (stromal interaction molecule 1): ISO from ClinVar PMID:25741868
- Vma21: ISO from ClinVar PMID:25741868

Disease: Vacuolar Myopathy
Identifier: DOID:9005189
Synonyms: Autophagic vacuolar myopathy; CASQ1-RELATED CONDITION; Myopathy, Autophagic Vacuolar, Infantile-Onset; MYOPATHY DUE TO CALSEQUESTRIN AND SERCA1 PROTEIN OVERLOAD
Parent terms: is a muscular disease; is a lysosomal storage disease
